Pathway: Phosphatidylinositol signaling system - Thrips palmi (melon thrips)
KEGG pathway tpal04070
Organism: Thrips palmi (melon thrips) (Eukaryotes > Animals > Insects > other Insecta)
The steps and any description are KEGG's general ones. This genome's genes are matched to them by orthology.
Class: Environmental Information Processing > Signal transduction

## Reactions
  1D-myo-Inositol 3-phosphate => myo-Inositol. 1D-myo-Inositol 3-phosphate + H2O <=> myo-Inositol + Orthophosphate (R01187, EC 3.1.3.25). Catalysed by myo-inositol-1(or 4)-monophosphatase: 117640703, 117641740.
  myo-Inositol + CDP-diacylglycerol => 1-Phosphatidyl-D-myo-inositol. CDP-diacylglycerol + myo-Inositol <=> CMP + 1-Phosphatidyl-D-myo-inositol (R01802, EC 2.7.8.11). Catalysed by CDP-diacylglycerol--inositol 3-phosphatidyltransferase: Pis (117643125).
  1-Phosphatidyl-D-myo-inositol => 1,2-Diacyl-sn-glycerol + Inositol 1-phosphate. 1-Phosphatidyl-D-myo-inositol + H2O <=> Inositol 1-phosphate + 1,2-Diacyl-sn-glycerol (R03332, EC 3.1.4.11). Catalysed by phosphatidylinositol phospholipase C, gamma-1: sl (117648362); phosphatidylinositol phospholipase C, delta: 117645824; phosphatidylinositol phospholipase C, beta: 117643273, norpA (117643539), Plc21C (117654426); phosphatidylinositol phospholipase C, epsilon: 117641067.
  Inositol 1-phosphate => myo-Inositol. Inositol 1-phosphate + H2O <=> myo-Inositol + Orthophosphate (R01185, EC 3.1.3.25). Catalysed by myo-inositol-1(or 4)-monophosphatase: 117640703, 117641740.
  1,2-Diacyl-sn-glycerol => Phosphatidate. ATP + 1,2-Diacyl-sn-glycerol <=> ADP + Phosphatidate (R02240, EC 2.7.1.107). Catalysed by diacylglycerol kinase (ATP): 117640037, rdgA (117645508), Dgkepsilon (117649630), 117652407, Dgk (117654095).
  Phosphatidate => CDP-diacylglycerol. CTP + Phosphatidate <=> Diphosphate + CDP-diacylglycerol (R01799, EC 2.7.7.41). Catalysed by phosphatidate cytidylyltransferase: Cds (117654271).
  1-Phosphatidyl-D-myo-inositol => 1-Phosphatidyl-1D-myo-inositol 4-phosphate. ATP + 1-Phosphatidyl-D-myo-inositol <=> ADP + 1-Phosphatidyl-1D-myo-inositol 4-phosphate (R03361, EC 2.7.1.67). Catalysed by phosphatidylinositol 4-kinase A: Pi4KIIIalpha (117642242); phosphatidylinositol 4-kinase type 2: Pi4KIIalpha (117641417); phosphatidylinositol 4-kinase B: fwd (117638930).
  1-Phosphatidyl-1D-myo-inositol 4-phosphate => 1-Phosphatidyl-D-myo-inositol 4,5-bisphosphate. ATP + 1-Phosphatidyl-1D-myo-inositol 4-phosphate <=> ADP + 1-Phosphatidyl-D-myo-inositol 4,5-bisphosphate (R03469, EC 2.7.1.68). Catalysed by 1-phosphatidylinositol-4-phosphate 5-kinase: 117646484.
  1-Phosphatidyl-D-myo-inositol 4,5-bisphosphate => D-myo-Inositol 1,4,5-trisphosphate + 1,2-Diacyl-sn-glycerol. 1-Phosphatidyl-D-myo-inositol 4,5-bisphosphate + H2O <=> D-myo-Inositol 1,4,5-trisphosphate + 1,2-Diacyl-sn-glycerol (R03435, EC 3.1.4.11). Catalysed by phosphatidylinositol phospholipase C, gamma-1: sl; phosphatidylinositol phospholipase C, delta: 117645824; phosphatidylinositol phospholipase C, beta: 117643273, norpA, Plc21C; phosphatidylinositol phospholipase C, epsilon: 117641067.
  1D-myo-Inositol 1,4-bisphosphate => myo-Inositol 4-phosphate. 1D-myo-Inositol 1,3,4-trisphosphate + H2O <=> D-myo-Inositol 3,4-bisphosphate + Orthophosphate (R03427, EC 3.1.3.57). Catalysed by inositol polyphosphate 1-phosphatase: Ipp (117641762).
  myo-Inositol 4-phosphate => myo-Inositol. myo-Inositol 4-phosphate + H2O <=> myo-Inositol + Orthophosphate (R01186, EC 3.1.3.25). Catalysed by myo-inositol-1(or 4)-monophosphatase: 117640703, 117641740.
  D-myo-Inositol 1,4,5-trisphosphate => 1D-myo-Inositol 1,3,4,5-tetrakisphosphate. ATP + D-myo-Inositol 1,4,5-trisphosphate <=> ADP + 1D-myo-Inositol 1,3,4,5-tetrakisphosphate (R03433, EC 2.7.1.127). Catalysed by 1D-myo-inositol-triphosphate 3-kinase: IP3K2 (117642595), IP3K1 (117645318).
  1D-myo-Inositol 1,3,4-trisphosphate => D-myo-Inositol 3,4-bisphosphate. 1D-myo-Inositol 1,4-bisphosphate + H2O <=> myo-Inositol 4-phosphate + Orthophosphate (R03393, EC 3.1.3.57). Catalysed by inositol polyphosphate 1-phosphatase: Ipp.
  1D-myo-Inositol 1,3,4-trisphosphate => 1D-myo-Inositol 1,3,4,6-tetrakisphosphate. ATP + 1D-myo-Inositol 1,3,4-trisphosphate <=> ADP + 1D-myo-Inositol 1,3,4,6-tetrakisphosphate (R03429, EC 2.7.1.159). Catalysed by inositol-1,3,4-trisphosphate 5/6-kinase / inositol-tetrakisphosphate 1-kinase: 117641348.
  1D-myo-Inositol 1,3,4,6-tetrakisphosphate => 1D-myo-Inositol 1,3,4,5,6-pentakisphosphate. ATP + 1D-myo-Inositol 1,3,4,6-tetrakisphosphate <=> ADP + 1D-myo-Inositol 1,3,4,5,6-pentakisphosphate (R03478, EC 2.7.1.140). Catalysed by inositol-polyphosphate multikinase: Ipk2 (117646859).
  1D-myo-Inositol 1,3,4,5,6-pentakisphosphate => Phytic acid. Phytic acid + ADP <=> 1D-myo-Inositol 1,3,4,5,6-pentakisphosphate + ATP (R05202, EC 2.7.1.158). Catalysed by inositol-pentakisphosphate 2-kinase: Ipk1 (117651515).
  Phytic acid => 1-Diphosinositol pentakisphosphate. ATP + Phytic acid <=> ADP + 1-Diphosinositol pentakisphosphate (R05799, EC 2.7.4.24). Catalysed by inositol-hexakisphosphate/diphosphoinositol-pentakisphosphate 1-kinase: l(1)G0196 (117646135).
  1-Diphosinositol pentakisphosphate => 1D-myo-Inositol 1,5-bis(diphosphate) 2,3,4,6-tetrakisphosphate. ATP + 1-Diphosinositol pentakisphosphate <=> ADP + 1D-myo-Inositol 1,5-bis(diphosphate) 2,3,4,6-tetrakisphosphate (R10548, EC 2.7.4.21). Catalysed by inositol-hexakisphosphate 5-kinase: 117646413, 117650287.
  Phytic acid => 5-PP-InsP5. ATP + Phytic acid <=> ADP + 5-PP-InsP5 (R09087, EC 2.7.4.21). Catalysed by inositol-hexakisphosphate 5-kinase: 117646413, 117650287.
  5-PP-InsP5 => 1D-myo-Inositol 1,5-bis(diphosphate) 2,3,4,6-tetrakisphosphate. ATP + 5-PP-InsP5 <=> ADP + 1D-myo-Inositol 1,5-bis(diphosphate) 2,3,4,6-tetrakisphosphate (R08964, EC 2.7.4.24). Catalysed by inositol-hexakisphosphate/diphosphoinositol-pentakisphosphate 1-kinase: l(1)G0196.
  1D-myo-Inositol 1,3,4-trisphosphate => D-myo-Inositol 1,3-bisphosphate. 1D-myo-Inositol 1,3,4-trisphosphate + H2O <=> D-myo-Inositol 1,3-bisphosphate + Orthophosphate (R10950, EC 3.1.3.66). Catalysed by inositol polyphosphate-4-phosphatase: 117653154.
  1D-myo-Inositol 1,3,4,5-tetrakisphosphate => 1D-myo-Inositol 1,3,4,5,6-pentakisphosphate. ATP + 1D-myo-Inositol 1,3,4,5-tetrakisphosphate <=> ADP + 1D-myo-Inositol 1,3,4,5,6-pentakisphosphate (R10953, EC 2.7.1.151). Catalysed by inositol-polyphosphate multikinase: Ipk2.
  D-myo-Inositol 1,4,5-trisphosphate => 1D-myo-Inositol 1,4,5,6-tetrakisphosphate. ATP + D-myo-Inositol 1,4,5-trisphosphate <=> ADP + 1D-myo-Inositol 1,4,5,6-tetrakisphosphate (R05800, EC 2.7.1.151). Catalysed by inositol-polyphosphate multikinase: Ipk2.
  1D-myo-Inositol 1,4,5,6-tetrakisphosphate => 1D-myo-Inositol 1,3,4,5,6-pentakisphosphate. ATP + 1D-myo-Inositol 1,4,5,6-tetrakisphosphate <=> ADP + 1D-myo-Inositol 1,3,4,5,6-pentakisphosphate (R05801, EC 2.7.1.151). Catalysed by inositol-polyphosphate multikinase: Ipk2.
  1-Phosphatidyl-D-myo-inositol 4,5-bisphosphate => 1-Phosphatidyl-1D-myo-inositol 4-phosphate. 1-Phosphatidyl-D-myo-inositol 4,5-bisphosphate + H2O <=> 1-Phosphatidyl-1D-myo-inositol 4-phosphate + Orthophosphate (R04404, EC 3.1.3.36). Catalysed by inositol polyphosphate 5-phosphatase INPP5B/F: Ocrl (117644156); inositol polyphosphate 5-phosphatase INPP5E: INPP5E (117649181); synaptojanin: Synj (117639670).
  1-Phosphatidyl-1D-myo-inositol 4-phosphate => 1-Phosphatidyl-1D-myo-inositol 3,4-bisphosphate. ATP + 1-Phosphatidyl-1D-myo-inositol 4-phosphate <=> ADP + 1-Phosphatidyl-1D-myo-inositol 3,4-bisphosphate (R05795, EC 2.7.1.154). Catalysed by phosphatidylinositol-4-phosphate 3-kinase: Pi3K68D (117650465); phosphoinositide-3-kinase regulatory subunit alpha/beta/delta: Pi3K21B (117651645).
  1-Phosphatidyl-1D-myo-inositol 3,4-bisphosphate => 1-Phosphatidyl-1D-myo-inositol 3-phosphate. D-myo-Inositol 3,4-bisphosphate + H2O <=> 1D-myo-Inositol 3-phosphate + Orthophosphate (R04372, EC 3.1.3.66). Catalysed by inositol polyphosphate-4-phosphatase: 117653154.
  1-Phosphatidyl-1D-myo-inositol 3-phosphate => 1-Phosphatidyl-D-myo-inositol. 1-Phosphatidyl-1D-myo-inositol 3-phosphate + H2O <=> 1-Phosphatidyl-D-myo-inositol + Orthophosphate (R03363, EC 3.1.3.67). Catalysed by phosphatidylinositol-3,4,5-trisphosphate 3-phosphatase and dual-specificity protein phosphatase PTEN: Pten (117654422).
  1-Phosphatidyl-D-myo-inositol => 1-Phosphatidyl-1D-myo-inositol 3-phosphate. ATP + 1-Phosphatidyl-D-myo-inositol <=> ADP + 1-Phosphatidyl-1D-myo-inositol 3-phosphate (R03362, EC 2.7.1.137, 2.7.1.154). Catalysed by phosphatidylinositol 3-kinase: Pi3K59F (117645070); phosphatidylinositol-4-phosphate 3-kinase: Pi3K68D; phosphoinositide-3-kinase regulatory subunit alpha/beta/delta: Pi3K21B.
  1-Phosphatidyl-1D-myo-inositol 3-phosphate => 1-Phosphatidyl-1D-myo-inositol 3,5-bisphosphate. ATP + 1-Phosphatidyl-1D-myo-inositol 3-phosphate <=> ADP + 1-Phosphatidyl-1D-myo-inositol 3,5-bisphosphate (R05802, EC 2.7.1.150). Catalysed by 1-phosphatidylinositol-3-phosphate 5-kinase: fab1 (117646948).
  1-Phosphatidyl-1D-myo-inositol 3,5-bisphosphate => 1-Phosphatidyl-1D-myo-inositol 5-phosphate. 1-Phosphatidyl-1D-myo-inositol 3,5-bisphosphate + H2O <=> 1-Phosphatidyl-1D-myo-inositol 5-phosphate + Orthophosphate (R10928, EC 3.1.3.95). Catalysed by myotubularin-related protein 1/2: mtm (117640935); myotubularin-related protein 3/4: 117643100; myotubularin-related protein 6/7/8: Mtmr6 (117651261); myotubularin-related protein 14: EDTP (117645369).
  1-Phosphatidyl-1D-myo-inositol 5-phosphate => 1-Phosphatidyl-D-myo-inositol 4,5-bisphosphate. ATP + 1-Phosphatidyl-1D-myo-inositol 5-phosphate <=> ADP + 1-Phosphatidyl-D-myo-inositol 4,5-bisphosphate (R05803, EC 2.7.1.149). Catalysed by 1-phosphatidylinositol-5-phosphate 4-kinase: PIP4K (117642729).
  1-Phosphatidyl-D-myo-inositol 4,5-bisphosphate => Phosphatidylinositol-3,4,5-trisphosphate. ATP + 1-Phosphatidyl-D-myo-inositol 4,5-bisphosphate <=> ADP + Phosphatidylinositol-3,4,5-trisphosphate (R04545, EC 2.7.1.153). Catalysed by phosphatidylinositol-4,5-bisphosphate 3-kinase catalytic subunit alpha/beta/delta: Pi3K92E (117649659); phosphoinositide-3-kinase regulatory subunit alpha/beta/delta: Pi3K21B.
  Phosphatidylinositol-3,4,5-trisphosphate => 1-Phosphatidyl-D-myo-inositol 4,5-bisphosphate. Phosphatidylinositol-3,4,5-trisphosphate + H2O <=> 1-Phosphatidyl-D-myo-inositol 4,5-bisphosphate + Orthophosphate (R04513, EC 3.1.3.67). Catalysed by phosphatidylinositol-3,4,5-trisphosphate 3-phosphatase and dual-specificity protein phosphatase PTEN: Pten.
  1-Phosphatidyl-D-myo-inositol 4,5-bisphosphate => 1-Phosphatidyl-1D-myo-inositol 5-phosphate. 1-Phosphatidyl-D-myo-inositol 4,5-bisphosphate + H2O <=> 1-Phosphatidyl-1D-myo-inositol 5-phosphate + Orthophosphate (R08981, EC 3.1.3.78). Catalysed by phosphatidylinositol-4,5-bisphosphate 4-phosphatase: 117651370.
  Phosphatidylinositol-3,4,5-trisphosphate => 1-Phosphatidyl-1D-myo-inositol 3,4-bisphosphate. Phosphatidylinositol-3,4,5-trisphosphate + H2O <=> 1-Phosphatidyl-1D-myo-inositol 3,4-bisphosphate + Orthophosphate (R09827, EC 3.1.3.36). Catalysed by inositol polyphosphate 5-phosphatase INPP5B/F: Ocrl; inositol polyphosphate 5-phosphatase INPP5E: INPP5E; synaptojanin: Synj.
  1-Phosphatidyl-1D-myo-inositol 4-phosphate => 1,2-Diacyl-sn-glycerol + 1D-myo-Inositol 1,4-bisphosphate. 1-Phosphatidyl-1D-myo-inositol 4-phosphate + H2O <=> 1D-myo-Inositol 1,4-bisphosphate + 1,2-Diacyl-sn-glycerol (R10952, EC 3.1.4.11). Catalysed by phosphatidylinositol phospholipase C, gamma-1: sl; phosphatidylinositol phospholipase C, delta: 117645824; phosphatidylinositol phospholipase C, beta: 117643273, norpA, Plc21C; phosphatidylinositol phospholipase C, epsilon: 117641067.
  1-Phosphatidyl-1D-myo-inositol 4-phosphate => 1-Phosphatidyl-D-myo-inositol. 1-Phosphatidyl-1D-myo-inositol 4-phosphate + H2O <=> 1-Phosphatidyl-D-myo-inositol + Orthophosphate (R11680, EC 3.1.3.-). Catalysed by phosphatidylinositol 4-phosphatase: Sac1 (117646610); phosphatidylinositol 4-phosphatase: sp3 (117649578).
  1-Phosphatidyl-D-myo-inositol => 1-Phosphatidyl-1D-myo-inositol 5-phosphate. ATP + 1-Phosphatidyl-D-myo-inositol <=> ADP + 1-Phosphatidyl-1D-myo-inositol 5-phosphate (R10951, EC 2.7.1.150). Catalysed by 1-phosphatidylinositol-3-phosphate 5-kinase: fab1.

## Other genes on the map
  117641846: calmodulin-like [K02183]
  117643113: calmodulin-like [K02183]
  117643115: calmodulin-A-like [K02183]
  117645740: caltractin ICL1d-like isoform X1 [K02183]
  117652262: calmodulin isoform X1 [K02183]
  Pkc53E (117651929): protein kinase C, brain isozyme isoform X1 [K02677; EC 2.7.11.13]
  Itpr (117644439): inositol 1,4,5-trisphosphate receptor isoform X1 [K04958]
  117650494: putative inositol monophosphatase 3 [K15759; EC 3.1.3.7]
